Galactose metabolism - Dermatophagoides pteronyssinus (European house dust mite)
KEGG pathway dpte00052
Organism: Dermatophagoides pteronyssinus (European house dust mite) (Eukaryotes > Animals > other Arthropods > Chelicerates)
Derived from the reference map by orthology, which does not show that the pathway is active here.
Class: Metabolism > Carbohydrate metabolism

[Galactose degradation, Leloir pathway, galactose => alpha-D-glucose-1P (module M00632, partly present)]
1) D-Galactose <=> alpha-D-Galactose (R10619, EC 5.1.3.3). Catalysed by aldose 1-epimerase: 113798702.
2) alpha-D-Galactose => alpha-D-Galactose 1-phosphate. Reaction R01092. No gene is listed for this step.
3) alpha-D-Galactose 1-phosphate + UDP-glucose <=> UDP-alpha-D-galactose + D-Glucose 1-phosphate. UDP-glucose + alpha-D-Galactose 1-phosphate <=> D-Glucose 1-phosphate + UDP-alpha-D-galactose (R00955, EC 2.7.7.12). Catalysed by UDPglucose--hexose-1-phosphate uridylyltransferase: Galt (113790929).
4) UDP-alpha-D-galactose <=> UDP-glucose. UDP-glucose <=> UDP-alpha-D-galactose (R00291, EC 5.1.3.2). Catalysed by UDP-glucose 4-epimerase: 113791276, 113792078.

[Further reactions]
* D-Galactose <=> Galactitol. D-Galactose + NADH + H+ <=> Galactitol + NAD+ (R01093, EC 1.1.1.21). Catalysed by aldehyde reductase: 113790976.
* D-Tagatose 6-phosphate <=> D-Tagatose 1,6-bisphosphate. D-Tagatose 6-phosphate + ATP <=> D-Tagatose 1,6-bisphosphate + ADP (R03236, EC 2.7.1.11). Catalysed by 6-phosphofructokinase 1: Pfk (113794541), 113798301.
* D-Tagatose 6-phosphate <=> D-Tagatose 1,6-bisphosphate. CTP + D-Tagatose 6-phosphate <=> CDP + D-Tagatose 1,6-bisphosphate (R03237, EC 2.7.1.11). Catalysed by 6-phosphofructokinase 1: Pfk, 113798301.
* D-Tagatose 6-phosphate <=> D-Tagatose 1,6-bisphosphate. UTP + D-Tagatose 6-phosphate <=> UDP + D-Tagatose 1,6-bisphosphate (R03238, EC 2.7.1.11). Catalysed by 6-phosphofructokinase 1: Pfk, 113798301.
* D-Tagatose 6-phosphate <=> D-Tagatose 1,6-bisphosphate. ITP + D-Tagatose 6-phosphate <=> IDP + D-Tagatose 1,6-bisphosphate (R03239, EC 2.7.1.11). Catalysed by 6-phosphofructokinase 1: Pfk, 113798301.
* D-Galactose <=> Galactitol. D-Galactose + NADPH + H+ <=> Galactitol + NADP+ (R01095, EC 1.1.1.21). Catalysed by aldehyde reductase: 113790976.
* UDP-alpha-D-galactose => Lactose. UDP-alpha-D-galactose + D-Glucose <=> UDP + Lactose (R00503, EC 2.4.1.22). Catalysed by beta-1,4-galactosyltransferase 1: 113798918.
* Lactose => alpha-D-Glucose + D-Galactose. Lactose + H2O <=> alpha-D-Glucose + D-Galactose (R01678, EC 3.2.1.23). Catalysed by beta-galactosidase: 113789171, Ect3 (113794549).
* alpha-D-Glucose <=> alpha-D-Glucose 6-phosphate. ATP + alpha-D-Glucose <=> ADP + alpha-D-Glucose 6-phosphate (R01786, EC 2.7.1.1). Catalysed by hexokinase: 113790255, 113796782, 113797155.
* Sucrose => D-Glucose + D-Fructose. Sucrose + H2O <=> D-Fructose + D-Glucose (R00801, EC 3.2.1.20). Catalysed by lysosomal alpha-glucosidase: 113797543, 113797547, 113797548, 113799106.
* D-Glucose 1-phosphate <=> UDP-glucose. UTP + D-Glucose 1-phosphate <=> Diphosphate + UDP-glucose (R00289, EC 2.7.7.9). Catalysed by UTP--glucose-1-phosphate uridylyltransferase: UGP (113792097).
* D-Glucose 1-phosphate <=> alpha-D-Glucose 6-phosphate (R00959, EC 5.4.2.2). Catalysed by phosphoglucomutase: Pgm1 (113797254); phosphoglucomutase / phosphopentomutase: 113796663, Pgm2a (113799233).
